# Thhalv10006221m.g targets

Organism: Eutrema salsugineum
Source: PlantRegMap
Method: promoter scan with the factor's binding motif, no further support

Genes with the motif in their promoter (236):
Thhalv10025504m.g, Thhalv10026983m.g, Thhalv10013785m.g, Thhalv10021210m.g, Thhalv10017262m.g, Thhalv10015930m.g, Thhalv10017043m.g, Thhalv10003245m.g, Thhalv10019089m.g, Thhalv10017852m.g, Thhalv10018196m.g, Thhalv10026820m.g, Thhalv10000540m.g, Thhalv10015892m.g, Thhalv10014012m.g, Thhalv10006907m.g, Thhalv10023026m.g, Thhalv10018604m.g, Thhalv10008010m.g, Thhalv10000765m.g, Thhalv10029137m.g, Thhalv10005888m.g, Thhalv10016840m.g, Thhalv10005333m.g, Thhalv10009554m.g,
Thhalv10005452m.g, Thhalv10015816m.g, Thhalv10010598m.g, Thhalv10023003m.g, Thhalv10009305m.g, Thhalv10028681m.g, Thhalv10015771m.g, Thhalv10022446m.g, Thhalv10002845m.g, Thhalv10023719m.g, Thhalv10029282m.g, Thhalv10026389m.g, Thhalv10026735m.g, Thhalv10018521m.g, Thhalv10000174m.g, Thhalv10005606m.g, Thhalv10005439m.g, Thhalv10011762m.g, Thhalv10014671m.g, Thhalv10008524m.g, Thhalv10022050m.g, Thhalv10023989m.g, Thhalv10029533m.g, Thhalv10017336m.g, Thhalv10005157m.g,
Thhalv10010672m.g, Thhalv10004978m.g, Thhalv10026801m.g, Thhalv10012155m.g, Thhalv10024354m.g, Thhalv10029054m.g, Thhalv10026594m.g, Thhalv10009858m.g, Thhalv10019512m.g, Thhalv10016714m.g, Thhalv10000106m.g, Thhalv10020286m.g, Thhalv10022752m.g, Thhalv10004318m.g, Thhalv10015426m.g, Thhalv10009140m.g, Thhalv10019191m.g, Thhalv10025964m.g, Thhalv10015735m.g, Thhalv10024402m.g, Thhalv10016579m.g, Thhalv10029488m.g, Thhalv10022382m.g, Thhalv10021531m.g, Thhalv10010170m.g,
Thhalv10026478m.g, Thhalv10016102m.g, Thhalv10001895m.g, Thhalv10009805m.g, Thhalv10002635m.g, Thhalv10020178m.g, Thhalv10023131m.g, Thhalv10008666m.g, Thhalv10011519m.g, Thhalv10006690m.g, Thhalv10022492m.g, Thhalv10007429m.g, Thhalv10015668m.g, Thhalv10007658m.g, Thhalv10008241m.g, Thhalv10007801m.g, Thhalv10022972m.g, Thhalv10004995m.g, Thhalv10021982m.g, Thhalv10022149m.g, Thhalv10006863m.g, Thhalv10021655m.g, Thhalv10021868m.g, Thhalv10029398m.g, Thhalv10005488m.g,
Thhalv10018063m.g, Thhalv10018344m.g, Thhalv10026849m.g, Thhalv10028379m.g, Thhalv10015627m.g, Thhalv10007949m.g, Thhalv10012752m.g, Thhalv10014769m.g, Thhalv10008844m.g, Thhalv10012856m.g, Thhalv10012571m.g, Thhalv10012101m.g, Thhalv10010239m.g, Thhalv10012840m.g, Thhalv10021850m.g, Thhalv10013313m.g, Thhalv10012202m.g, Thhalv10022133m.g, Thhalv10015249m.g, Thhalv10015673m.g, Thhalv10005130m.g, Thhalv10006077m.g, Thhalv10018785m.g, Thhalv10002363m.g, Thhalv10017867m.g,
Thhalv10010382m.g, Thhalv10018242m.g, Thhalv10023783m.g, Thhalv10014862m.g, Thhalv10023932m.g, Thhalv10015379m.g, Thhalv10020463m.g, Thhalv10026542m.g, Thhalv10021620m.g, Thhalv10018618m.g, Thhalv10006804m.g, Thhalv10010292m.g, Thhalv10023034m.g, Thhalv10019638m.g, Thhalv10028581m.g, Thhalv10022510m.g, Thhalv10011303m.g, Thhalv10027601m.g, Thhalv10007352m.g, Thhalv10010639m.g, Thhalv10026153m.g, Thhalv10013284m.g, Thhalv10018404m.g, Thhalv10026464m.g, Thhalv10005623m.g,
Thhalv10003535m.g, Thhalv10011147m.g, Thhalv10026664m.g, Thhalv10015567m.g, Thhalv10020930m.g, Thhalv10009791m.g, Thhalv10009907m.g, Thhalv10006642m.g, Thhalv10017811m.g, Thhalv10010347m.g, Thhalv10019213m.g, Thhalv10023064m.g, Thhalv10018662m.g, Thhalv10009408m.g, Thhalv10014111m.g, Thhalv10009996m.g, Thhalv10025856m.g, Thhalv10009875m.g, Thhalv10019247m.g, Thhalv10001257m.g, Thhalv10008564m.g, Thhalv10023356m.g, Thhalv10028114m.g, Thhalv10008120m.g, Thhalv10006358m.g,
Thhalv10020705m.g, Thhalv10000835m.g, Thhalv10013394m.g, Thhalv10006697m.g, Thhalv10014840m.g, Thhalv10024556m.g, Thhalv10014187m.g, Thhalv10001478m.g, Thhalv10020963m.g, Thhalv10017430m.g, Thhalv10010193m.g, Thhalv10003933m.g, Thhalv10017588m.g, Thhalv10028770m.g, Thhalv10001696m.g, Thhalv10021140m.g, Thhalv10028426m.g, Thhalv10013515m.g, Thhalv10004601m.g, Thhalv10013008m.g, Thhalv10021370m.g, Thhalv10000728m.g, Thhalv10005748m.g, Thhalv10008430m.g, Thhalv10000951m.g,
Thhalv10016046m.g, Thhalv10010902m.g, Thhalv10013308m.g, Thhalv10002599m.g, Thhalv10010778m.g, Thhalv10024896m.g, Thhalv10019399m.g, Thhalv10024103m.g, Thhalv10015830m.g, Thhalv10023069m.g, Thhalv10007726m.g, Thhalv10013633m.g, Thhalv10009020m.g, Thhalv10025326m.g, Thhalv10014984m.g, Thhalv10010900m.g, Thhalv10005435m.g, Thhalv10020360m.g, Thhalv10015267m.g, Thhalv10006265m.g, Thhalv10010592m.g, Thhalv10005785m.g, Thhalv10011730m.g, Thhalv10001053m.g, Thhalv10011346m.g,
Thhalv10007550m.g, Thhalv10019753m.g, Thhalv10028774m.g, Thhalv10001845m.g, Thhalv10023450m.g, Thhalv10024824m.g, Thhalv10005445m.g, Thhalv10017771m.g, Thhalv10012625m.g, Thhalv10002442m.g, Thhalv10013369m.g
